L-methionine biosynthesis via de novo pathway in Paraburkholderia sprentiae WSM5005

Class: Amino-acid biosynthesis. Proteins placed by automatic annotation (unreviewed entries).

Sub-pathway: L-homoserine from L-aspartate
Step 1 of 3: aspartate kinase (EC 2.7.2.4). Genes: BJG93_03300 (A0A1I9YDZ7)
  L-aspartate + ATP = 4-phospho-L-aspartate + ADP [RHEA:23776]
Step 2 of 3: aspartate-semialdehyde dehydrogenase (EC 1.2.1.11). Genes: asd (BJG93_21020, A0A1I9YNL8)
  L-aspartate 4-semialdehyde + phosphate + NADP(+) = 4-phospho-L-aspartate + NADPH + H(+) [RHEA:24284]

Sub-pathway: L-methionine from L-homocysteine (MetE route)
Step 1 of 1: 5-methyltetrahydropteroyltriglutamate--homocysteine S-methyltransferase (EC 2.1.1.14). Genes: metE (BJG93_30865, A0A1I9YUG6)
  5-methyltetrahydropteroyltri-L-glutamate + L-homocysteine = tetrahydropteroyltri-L-glutamate + L-methionine [RHEA:21196]

Sub-pathway: L-methionine from L-homocysteine (MetH route)
Step 1 of 1: methionine synthase (EC 2.1.1.13). Genes: metH (BJG93_11535, A0A8F4KI85)
  (6S)-5-methyl-5,6,7,8-tetrahydrofolate + L-homocysteine = (6S)-5,6,7,8-tetrahydrofolate + L-methionine [RHEA:11172]

Sub-pathway: O-succinyl-L-homoserine from L-homoserine
Step 1 of 1: homoserine O-succinyltransferase (EC 2.3.1.46). Genes: metXS (BJG93_12275, A0A1I9YIF5)
  L-homoserine + succinyl-CoA = O-succinyl-L-homoserine + CoA [RHEA:22008]

Not placed at a step:
Other members. Genes: BJG93_05950 (A0A1I9YF82)
